AMP biosynthesis via de novo pathway in Saonia flava

Class: Purine metabolism. Proteins placed by automatic annotation (unreviewed entries).

Sub-pathway: AMP from IMP
Step 1 of 2: adenylosuccinate synthase (EC 6.3.4.4). Genes: purA (GGR42_002783, A0A846R026)
  IMP + L-aspartate + GTP = N(6)-(1,2-dicarboxyethyl)-AMP + GDP + phosphate + 2 H(+) [RHEA:15753]
Step 2 of 2: adenylosuccinate lyase (EC 4.3.2.2). Genes: GGR42_002493 (A0A846QZC8)
  N(6)-(1,2-dicarboxyethyl)-AMP = fumarate + AMP [RHEA:16853]
  (2S)-2-[5-amino-1-(5-phospho-beta-D-ribosyl)imidazole-4-carboxamido]succinate = 5-amino-1-(5-phospho-beta-D-ribosyl)imidazole-4-carboxamide + fumarate [RHEA:23920]
